Heme O biosynthesis in Hazenella coriacea

Class: Porphyrin-containing compound metabolism. Proteins placed by automatic annotation (unreviewed entries).

Sub-pathway: heme O from protoheme
Step 1 of 1: heme o synthase (EC 2.5.1.141). Genes: ctaB (EDD58_11040, A0A4R3L2Y9)
  heme b + (2E,6E)-farnesyl diphosphate + H2O = Fe(II)-heme o + diphosphate [RHEA:28070]
